Organism: Thermosediminibacter oceani DSM 16646. Proteins placed by automatic annotation (unreviewed entries).

Sub-pathway: nicotinate D-ribonucleotide from nicotinate
Step 1 of 1: nicotinate phosphoribosyltransferase (EC 6.3.4.21); nicotinate-nucleotide diphosphorylase (carboxylating) (EC 2.4.2.19). Genes: Toce_1650 (D9RYG3)
  5-phospho-alpha-D-ribose 1-diphosphate + nicotinate + ATP + H2O = nicotinate beta-D-ribonucleotide + ADP + phosphate + diphosphate [RHEA:36163]
  nicotinate beta-D-ribonucleotide + CO2 + diphosphate = quinolinate + 5-phospho-alpha-D-ribose 1-diphosphate + 2 H(+) [RHEA:12733]

Sub-pathway: deamido-NAD(+) from nicotinate D-ribonucleotide
Step 1 of 1: nicotinate-nucleotide adenylyltransferase (EC 2.7.7.18). Genes: nadD (Toce_0768, D9S2A7)
  nicotinate beta-D-ribonucleotide + ATP + H(+) = deamido-NAD(+) + diphosphate [RHEA:22860]

Sub-pathway: NAD(+) from deamido-NAD(+) (ammonia route)
Step 1 of 1: NAD(+) synthase (EC 6.3.1.5). Genes: nadE (Toce_1385, D9RXR6)
  deamido-NAD(+) + NH4(+) + ATP = AMP + diphosphate + NAD(+) + H(+) [RHEA:21188]

Pathway: NAD(+) biosynthesis (cofactor biosynthesis) in Thermosediminibacter oceani DSM 16646.
